L-arginine biosynthesis in Phoenix dactylifera

Class: Amino-acid biosynthesis. Proteins placed by automatic annotation (unreviewed entries).

Sub-pathway: N(2)-acetyl-L-ornithine from L-glutamate
Step 1 of 4: amino-acid N-acetyltransferase (EC 2.3.1.1). Genes: LOC103704078 (A0A8B7BU64), LOC103711322 (A0A8B7CBD3), LOC120107258 (A0A8B8ZQ86)
  L-glutamate + acetyl-CoA = N-acetyl-L-glutamate + CoA + H(+) [RHEA:24292]
Step 1 of 4: amino-acid N-acetyltransferase (EC 2.3.1.1); glutamate N-acetyltransferase (EC 2.3.1.35). Genes: LOC103720013 (A0A8B7CW76)
  L-glutamate + acetyl-CoA = N-acetyl-L-glutamate + CoA + H(+) [RHEA:24292]
  N(2)-acetyl-L-ornithine + L-glutamate = N-acetyl-L-glutamate + L-ornithine [RHEA:15349]
Step 3 of 4: N-acetyl-gamma-glutamyl-phosphate reductase (EC 1.2.1.38). Genes: LOC103709234 (A0A8B8J5U7)
  N-acetyl-L-glutamate 5-semialdehyde + phosphate + NADP(+) = N-acetyl-L-glutamyl 5-phosphate + NADPH + H(+) [RHEA:21588]
Step 4 of 4: acetylornithine transaminase (EC 2.6.1.11). Genes: LOC103706700 (A0A8B7MTT2)
  N(2)-acetyl-L-ornithine + 2-oxoglutarate = N-acetyl-L-glutamate 5-semialdehyde + L-glutamate [RHEA:18049]

Not placed at a step:
Other members. Genes: LOC103702929 (A0A8B7BRB9), LOC103708537 (A0A8B7C4V8)
